# Polyamine metabolism > polyamine degradation > FAD-dependent polyamine oxidase activities > peroxisomal polyamine oxidase (PAO2/3/4)

Organism: Calamus simplicifolius
Source: MapMan bin assignment (PLAZA 5.0)

Genes assigned to this bin (6):
CALSI_Maker00017486, CALSI_Maker00021908, CALSI_Maker00026866, CALSI_Maker00044709, CALSI_Maker00032736, CALSI_Maker00013766

Identifier: 8.5.2.2
Parent bin: Polyamine metabolism > polyamine degradation > FAD-dependent polyamine oxidase activities
